Pyrimidine metabolism in Bifidobacteriaceae bacterium N170
Subsystem of 2021364.4 (emmamglass/bacterialvaginosis_interactions), a genome-scale metabolic model of Bifidobacteriaceae bacterium N170. It holds 38 reactions and 35 genes.
The model file names no subsystems; reactions are grouped by the subsystem or pathway that their identifiers have in BiGG, VMH, KEGG or MetaCyc, so a group may be only a fragment of its pathway.
Identifiers like ske:Sked_19860 are KEGG genes, often of other species, which seem to stand in for this genome's matching genes.

1. Cytidylate Kinase, EC 2.7.4.14, 2.7.4.25
   CMP + ATP + H+ <-> CDP + ADP  (cytosol)
   Genes: ske:Sked_19860

2. 2'-Deoxycytidine diphosphate:oxidized-thioredoxin 2'-oxidoreductase, EC 1.17.4.1
   CDP + trdrd <-> H2O + dCDP + trdox  (cytosol)
   Genes: gvg:HMPREF0421_21332 or gva:HMPREF0424_0176 or jpo:G7058_09485 or mev:Metev_0772

3. Cytidylate Kinase, EC 2.7.4.14, 2.7.4.25
   dCMP + ATP + H+ <-> dCDP + ADP  (cytosol)
   Genes: ske:Sked_19860

4. Thioredoxin Reductase (Nadph), EC 1.6.4.5, 1.8.1.9
   trdox + NADPH + H+ <-> trdrd + NADP  (cytosol)
   Genes: cmr:Cycma_1744 or tsm:ASU32_13775 or gvg:HMPREF0421_20118 or psyh:D0S48_18060

5. 2'-Deoxyuridine 5'-diphosphate:oxidized-thioredoxin, EC 1.17.4.1
   UDP + trdrd <-> dUDP + H2O + trdox  (cytosol)
   Genes: gvg:HMPREF0421_21332 or gva:HMPREF0424_0176 or jpo:G7058_09485 or mev:Metev_0772

6. ATP:dUMP phosphotransferase, EC 2.7.4.4, 2.7.4.9
   ATP + H+ + dUMP <-> ADP + dUDP  (cytosol)
   Genes: gvh:HMPREF9231_1283

7. dUTP:uridine 5'-phosphotransferase, EC 2.7.1.48
   Uridine + dUTP <-> H+ + UMP + dUDP  (cytosol)

8. Ump Kinase, EC 2.7.4.14, 2.7.4.22, 2.7.4.4
   UMP + ATP + H+ <-> UDP + ADP  (cytosol)
   Genes: ske:Sked_19860 or gvg:HMPREF0421_20809

9. Rxnqt-4150, EC 3.1.3.5
   H2O + UMP -> Phosphate + Uridine  (cytosol)
   Genes: nmk:CHR53_23625 or bih:BIP78_1623

10. Uridine:Phosphate Alpha-D-Ribosyltransferase, EC 2.4.2.2, 2.4.2.3
   Uridine + Phosphate <-> Uracil + Ribose 1-phosphate  (cytosol)
   Genes: atm:ANT_25940

11. deoxyuridine:orthophosphate 2-deoxy-D-ribosyltransferase, EC 2.4.2.1, 2.4.2.23, 2.4.2.3
   Deoxyuridine + Phosphate <-> Uracil + deoxyribose-1-phosphate  (cytosol)
   Genes: atm:ANT_25940

12. UMP diphosphorylase, EC 2.4.2.9
   Uracil + PRPP -> PPi + H+ + UMP  (cytosol)
   Genes: gvg:HMPREF0421_20089

13. dTTP:uridine 5'-phosphotransferase, EC 2.7.1.48
   Uridine + TTP <-> H+ + UMP + dTDP  (cytosol)

14. Thymidylate Kinase, EC 2.7.4.12, 2.7.4.13, 2.7.4.9
   dTMP + ATP + H+ <-> dTDP + ADP  (cytosol)
   Genes: gvh:HMPREF9231_1283

15. CARBPSYN-RXN, EC 6.3.5.5
   L-Glutamine + H2CO3 + H2O + 2 ATP -> L-Glutamate + Carbamoylphosphate + 2 ADP + Phosphate + 2 H+  (cytosol)
   Genes: gvg:HMPREF0421_20758 or gvg:HMPREF0421_20757 or haxi:HAALTHF_04080n

16. ASPCARBTRANS-RXN, EC 2.1.3.2
   L-Aspartate + Carbamoylphosphate -> Phosphate + H+ + N-Carbamoyl-L-aspartate  (cytosol)
   Genes: gvg:HMPREF0421_20748

17. Dihydroorotase, EC 3.5.2.3
   N-Carbamoyl-L-aspartate + H+ <-> H2O + S-Dihydroorotate  (cytosol)
   Genes: gvg:HMPREF0421_20749

18. (S)-dihydroorotate:quinone oxidoreductase, EC 1.3.5.2
   S-Dihydroorotate + Chinone <-> Orotate + Quinol  (cytosol)
   Genes: gvh:HMPREF9231_1161

19. OPRT, EC 2.4.2.10
   PPi + H+ + Orotidylic acid <-> PRPP + Orotate  (cytosol)
   Genes: bla:BLA_0674 or gva:HMPREF0424_0921

20. (S)-Dihydroorotate:Nad+ Oxidoreductase, EC 1.3.1.14, 1.3.3.2
   NAD + S-Dihydroorotate <-> NADH + H+ + Orotate  (cytosol)
   Genes: gvg:HMPREF0421_20752

21. Cytidine-5'-Monophosphate Phosphoribohydrolase, EC 3.2.2.10
   H2O + CMP <-> Cytosine + alpha-D-Ribose 5-phosphate  (cytosol)
   Genes: prag:EKN56_03970

22. ODCase, EC 4.1.1.23
   Orotidylic acid + H+ -> CO2 + UMP  (cytosol)
   Genes: gvg:HMPREF0421_20750 or gvg:HMPREF0421_20759

23. 5'-Nucleotidase (Dcmp), EC 3.1.3.-, 3.1.3.5
   H2O + dCMP -> Deoxycytidine + Phosphate  (cytosol)
   Genes: nmk:CHR53_23625 or bih:BIP78_1623

24. 2',3'-Cyclic UMP 3'-nucleotidohydrolase, EC 3.1.4.16
   2',3'-Cyclic UMP + H2O <-> 3'-UMP + H+  (cytosol)
   Genes: nmk:CHR53_23625

25. 3'-nucleotidase (3'-UMP), EC 3.1.3.6
   H2O + 3'-UMP -> Phosphate + Uridine  (cytosol)
   Genes: nmk:CHR53_23625

26. Cytidine-5'-Monophosphate Phosphohydrolase, EC 3.1.3.5, 3.1.3.91
   H2O + CMP -> Cytidine + Phosphate  (cytosol)
   Genes: nmk:CHR53_23625 or bih:BIP78_1623

27. 2',3'-Cyclic CMP 3'-nucleotidohydrolase, EC 3.1.4.16
   2',3'-Cyclic CMP + H2O <-> 3'-CMP + H+  (cytosol)
   Genes: nmk:CHR53_23625

28. 3'-nucleotidase (3'-cMP), EC 3.1.3.6
   H2O + 3'-CMP -> Phosphate + Cytidine  (cytosol)
   Genes: nmk:CHR53_23625

29. ATP:pseudouridine 5'-phosphotransferase, EC 2.7.1.83
   Pseudouridine + ATP <-> Pseudouridine 5'-phosphate + ADP + H+  (cytosol)
   Genes: gvg:HMPREF0421_21148

30. Dctp Deaminase, EC 3.5.4.13
   dCTP + H2O + H+ <-> NH3 + dUTP  (cytosol)
   Genes: gvh:HMPREF9231_0072

31. Dutp Pyrophosphatase, EC 3.6.1.19, 3.6.1.23
   dUTP + H2O -> dUMP + PPi + 2 H+  (cytosol)
   Genes: gvg:HMPREF0421_20624 or cst:CLOST_0588 or gvh:HMPREF9231_1158

32. 5'-Nucleotidase (Dump), EC 3.1.3.5
   H2O + dUMP -> Phosphate + Deoxyuridine  (cytosol)
   Genes: nmk:CHR53_23625 or bih:BIP78_1623

33. 5,10-Methylenetetrahydrofolate:dUMP C-methyltransferase, EC 2.1.1.45
   5-10-Methylenetetrahydrofolate + dUMP -> dTMP + Dihydrofolate  (cytosol)
   Genes: gvg:HMPREF0421_20547

34. 5'-nucleotidase (dTMP), EC 3.1.3.35, 3.1.3.5
   H2O + dTMP -> Thymidine + Phosphate  (cytosol)
   Genes: nmk:CHR53_23625 or bih:BIP78_1623

35. P1,P4-Bis(5'-Uridyl)-Tetraphosphate Uridylohydrolase, EC 3.6.1.17
   UppppU + H2O -> UTP + H+ + UMP  (cytosol)
   Genes: pas:Pars_2202

36. CTP aminohydrolase, EC 3.5.4.13
   H2O + CTP + H+ <-> NH3 + UTP  (cytosol)
   Genes: gvh:HMPREF9231_0072

37. CTP synthase, EC 6.3.4.2
   H2O + ATP + L-Glutamine + UTP -> ADP + Phosphate + L-Glutamate + CTP + 2 H+  (cytosol)
   Genes: gvg:HMPREF0421_21084

38. Utp:Ammonia Ligase (Adp-Forming), EC 6.3.4.2
   ATP + NH3 + UTP -> ADP + Phosphate + CTP + 2 H+  (cytosol)
   Genes: gvg:HMPREF0421_21084